One subsystem of Dekkera_bruxellensis (Yeast-Species-GEMs, originalModels), a genome-scale metabolic model of Brettanomyces bruxellensis: 33 reactions and 18 genes.

- acetaldehyde + H+ + NADH → ethanol + NAD in the mitochondrion. mitochondrial alcohol dehydrogenase (EC 1.1.1.1), encoded by ADH3.
- 2-methylbutanal + H+ + NADH → 2-methylbutanol + NAD in the cytoplasm. aldehyde dehydrogenase (2-methylbutanol, NAD) (EC 1.1.1.-, 1.1.1.1, 1.1.1.284), encoded by ADH5 or SFA1 or ADH1.
- 2-methylbutanal + H+ + NADH → 2-methylbutanol + NAD in the mitochondrion. aldehyde dehydrogenase (2-methylbutanol, NAD) (EC 1.1.1.1), encoded by ADH3.
- H+ + NADH + phenylacetaldehyde → 2-phenylethanol + NAD in the cytoplasm. aldehyde dehydrogenase (2-phenylethanol, NAD) (EC 1.1.1.-, 1.1.1.1, 1.1.1.284), encoded by ADH5 or SFA1 or ADH1.
- H+ + NADH + phenylacetaldehyde → 2-phenylethanol + NAD in the mitochondrion. aldehyde dehydrogenase (2-phenylethanol, NAD) (EC 1.1.1.1), encoded by ADH3.
- 3-aminopropanal + H2O + NAD → beta-alanine + 2 H+ + NADH in the cytoplasm. aldehyde dehydrogenase (3-aminopropanal, NAD) (EC 1.2.1.3), encoded by HFD1 or ALD3 or ALD2.
- 3-methylbutanal + H+ + NADH → isoamylol + NAD in the cytoplasm. aldehyde dehydrogenase (isoamyl alcohol, NAD) (EC 1.1.1.-, 1.1.1.1, 1.1.1.284), encoded by ADH5 or SFA1 or ADH1.
- 3-methylbutanal + H+ + NADH → isoamylol + NAD in the mitochondrion. aldehyde dehydrogenase (isoamyl alcohol, NAD) (EC 1.1.1.1), encoded by ADH3.
- H+ + isobutyraldehyde + NADH → isobutanol + NAD in the cytoplasm. aldehyde dehydrogenase (isobutyl alcohol, NAD) (EC 1.1.1.-, 1.1.1.1, 1.1.1.284), encoded by ADH5 or SFA1 or ADH1.
- H+ + isobutyraldehyde + NADH → isobutanol + NAD in the mitochondrion. aldehyde dehydrogenase (isobutyl alcohol, NAD) (EC 1.1.1.1), encoded by ADH3.
- H2O + NAD + phenylacetaldehyde → 2 H+ + NADH + phenylacetic acid in the cytoplasm. aldehyde dehydrogenase (phenylacetaldehyde, NAD) (EC 1.2.1.3), encoded by ALD3 or ALD2.
- H+ + indol-3-ylacetaldehyde + NADH → NAD + tryptophol in the cytoplasm. aldehyde dehydrogenase (tryptophol, NAD) (EC 1.1.1.-, 1.1.1.1, 1.1.1.284), encoded by ADH5 or SFA1 or ADH1.
- H+ + indol-3-ylacetaldehyde + NADH → NAD + tryptophol in the mitochondrion. aldehyde dehydrogenase (tryptophol, NAD) (EC 1.1.1.1), encoded by ADH3.
- formaldehyde + glutathione + NAD → H+ + NADH + S-formylglutathione in the cytoplasm. formaldehyde dehydrogenase (EC 1.1.1.-, 1.1.1.1, 1.1.1.284), encoded by SFA1.
- H2O + NADP(+) + succinic semialdehyde → 2 H+ + NADPH + succinate in the cytoplasm. succinate-semialdehyde dehydrogenase (NADP) (EC 1.2.1.16), encoded by UGA2.
- 2-oxoadipic acid + L-glutamate ⇌ 2-oxoglutarate + L-2-aminoadipate in the cytoplasm. 2-aminoadipate transaminase (EC 2.6.1.39, 2.6.1.57, 2.6.1.7), encoded by YER152C or ARO8 or BNA3.
- 2-oxoglutarate + L-aspartate ⇌ L-glutamate + oxaloacetate in the cytoplasm. aspartate transaminase (EC 2.6.1.1), encoded by AAT2 or AAT1.
- 3-(imidazol-4-yl)-2-oxopropyl dihydrogen phosphate + L-glutamate → 2-oxoglutarate + L-histidinol phosphate in the cytoplasm. histidinol-phosphate transaminase (EC 2.6.1.9), encoded by HIS5.
- 2-oxoglutarate + erythro-4-hydroxy-L-glutamic acid → 4-hydroxy-2-oxoglutarate + L-glutamate in the cytoplasm. L-erythro-4-hydroxyglutamate:2-oxoglutarate aminotransferase (EC 2.6.1.1), encoded by AAT2.
- 2-oxoglutarate + L-phenylalanine ⇌ keto-phenylpyruvate + L-glutamate in the cytoplasm. phenylalanine transaminase (EC 2.6.1.39, 2.6.1.57), encoded by ARO8.
- L-phenylalanine + pyruvate ⇌ keto-phenylpyruvate + L-alanine in the cytoplasm. phenylalanine transaminase (EC 2.6.1.57, 2.6.1.7), encoded by ARO9.
- keto-phenylpyruvate + L-tryptophan → indole-3-pyruvate + L-phenylalanine in the cytoplasm. tryptophan transaminase (EC 2.6.1.57, 2.6.1.7), encoded by ARO9.
- 3-(4-hydroxyphenyl)pyruvate + L-alanine ⇌ L-tyrosine + pyruvate in the cytoplasm. tyrosine transaminase (EC 2.6.1.57, 2.6.1.7), encoded by ARO9.
- 3-(4-hydroxyphenyl)pyruvate + L-glutamate ⇌ 2-oxoglutarate + L-tyrosine in the cytoplasm. tyrosine transaminase (EC 2.6.1.39, 2.6.1.57), encoded by ARO8.
- 2-oxoglutarate + L-tryptophan → indole-3-pyruvate + L-glutamate in the cytoplasm. tryptophan transaminase (EC 2.6.1.39, 2.6.1.57), encoded by ARO8.
- ethanol + NAD → acetaldehyde + H+ + NADH in the cytoplasm. alcohol dehydrogenase (ethanol to acetaldehyde) (EC 1.1.1.1), encoded by ADH2.
- acetaldehyde + H+ + NADH → ethanol + NAD in the cytoplasm. alcohol dehydrogenase, (acetaldehyde to ethanol) (EC 1.1.1.1), encoded by ADH5 or ADH1.
- acetaldehyde + H2O + NAD → acetate + H+ + NADH in the cytoplasm. acetaldehyde dehydrogenase (EC 1.2.1.3), encoded by HFD1 or ALD2 or ALD5 or ALD4.
- L-glutamate + oxaloacetate → 2-oxoglutarate + L-aspartate in the mitochondrion. aspartate transaminase (EC 2.6.1.1), encoded by AAT1.
- 2-oxoglutarate + erythro-4-hydroxy-L-glutamic acid → 4-hydroxy-2-oxoglutarate + L-glutamate in the mitochondrion. L-erythro-4-hydroxyglutamate:2-oxoglutarate aminotransferase (EC 2.6.1.1), encoded by AAT1.
- 2-oxoglutarate + L-aspartate ⇌ L-glutamate + oxaloacetate in the peroxisome. aspartate transaminase (EC 2.6.1.1), encoded by AAT2.
- 3-(4-hydroxyphenyl)pyruvate + L-glutamate → 2-oxoglutarate + L-tyrosine in the peroxisome. tyrosine transaminase (EC 2.6.1.1), encoded by AAT2.
- 2-oxoglutarate + erythro-4-hydroxy-L-glutamic acid → 4-hydroxy-2-oxoglutarate + L-glutamate in the peroxisome. L-erythro-4-hydroxyglutamate:2-oxoglutarate aminotransferase (EC 2.6.1.1), encoded by AAT2.

Genes: YER152C, ARO8, BNA3, ADH2, ADH3, ADH5, SFA1, ADH1, HFD1, ALD3, ALD2, AAT2, AAT1, HIS5, UGA2, ALD5, ALD4, ARO9

Subsystem: Tyrosine metabolism